Riboflavin metabolism - Agrococcus sp. SGAir0287
KEGG pathway agg00740
Organism: Agrococcus sp. SGAir0287 (Prokaryotes > Bacteria > Actinomycetota > Agrococcus)
The steps and any description are KEGG's general ones. This genome's genes are matched to them by orthology.
Class: Metabolism > Metabolism of cofactors and vitamins

Riboflavin biosynthesis, plants and bacteria, GTP => riboflavin/FMN/FAD (module M00125, complete in this genome)
Step 1: GTP => 2,5-Diamino-6-(5-phospho-D-ribosylamino)pyrimidin-4(3H)-one. GTP + 4 H2O <=> Formate + 2,5-Diamino-6-(5-phospho-D-ribosylamino)pyrimidin-4(3H)-one + 2 Orthophosphate (R00425, EC 3.5.4.25). Catalysed by 3,4-dihydroxy 2-butanone 4-phosphate synthase / GTP cyclohydrolase II: C1N71_03380.
Step 2: 2,5-Diamino-6-(5-phospho-D-ribosylamino)pyrimidin-4(3H)-one => 5-Amino-6-(5'-phosphoribosylamino)uracil. 2,5-Diamino-6-(5-phospho-D-ribosylamino)pyrimidin-4(3H)-one + H2O <=> 5-Amino-6-(5'-phosphoribosylamino)uracil + Ammonia (R03459, EC 3.5.4.26). Catalysed by diaminohydroxyphosphoribosylaminopyrimidine deaminase / 5-amino-6-(5-phosphoribosylamino)uracil reductase: ribD (C1N71_03390).
Step 3: 5-Amino-6-(5'-phosphoribosylamino)uracil => 5-Amino-6-(5'-phospho-D-ribitylamino)uracil. 5-Amino-6-(5'-phospho-D-ribitylamino)uracil + NADP+ <=> 5-Amino-6-(5'-phosphoribosylamino)uracil + NADPH + H+ (R03458, EC 1.1.1.193). Catalysed by diaminohydroxyphosphoribosylaminopyrimidine deaminase / 5-amino-6-(5-phosphoribosylamino)uracil reductase: ribD.
Step 4: 5-Amino-6-(5'-phospho-D-ribitylamino)uracil => 5-Amino-6-(1-D-ribitylamino)uracil. Reaction R07280. No gene is listed for this step.
Step 5: New starting compound: D-Ribulose 5-phosphate => L-3,4-Dihydroxybutan-2-one 4-phosphate. D-Ribulose 5-phosphate <=> L-3,4-Dihydroxybutan-2-one 4-phosphate + Formate (R07281, EC 4.1.99.12). Catalysed by 3,4-dihydroxy 2-butanone 4-phosphate synthase / GTP cyclohydrolase II: C1N71_03380.
Step 6: 5-Amino-6-(1-D-ribitylamino)uracil + L-3,4-Dihydroxybutan-2-one 4-phosphate => 6,7-Dimethyl-8-(D-ribityl)lumazine. 5-Amino-6-(1-D-ribitylamino)uracil + L-3,4-Dihydroxybutan-2-one 4-phosphate <=> 6,7-Dimethyl-8-(D-ribityl)lumazine + 2 H2O + Orthophosphate (R04457, EC 2.5.1.78). Catalysed by 6,7-dimethyl-8-ribityllumazine synthase: C1N71_03375.
Step 7: 6,7-Dimethyl-8-(D-ribityl)lumazine => Riboflavin. 2 6,7-Dimethyl-8-(D-ribityl)lumazine <=> Riboflavin + 5-Amino-6-(1-D-ribitylamino)uracil (R00066, EC 2.5.1.9). Catalysed by riboflavin synthase: C1N71_03385.
Step 8: Riboflavin => FMN. ATP + Riboflavin <=> ADP + FMN (R00549, EC 2.7.1.26). Catalysed by riboflavin kinase / FMN adenylyltransferase: C1N71_09590.
Step 9: FMN => FAD. ATP + FMN <=> Diphosphate + FAD (R00161, EC 2.7.7.2). Catalysed by riboflavin kinase / FMN adenylyltransferase: C1N71_09590.

Further reactions
FMN => Reduced FMN. Reduced FMN + NADP+ <=> FMN + NADPH + H+ (R05706, EC 1.5.1.38). Catalysed by FMN reductase: msuE (C1N71_04790), C1N71_12765.

Modules complete in this genome
Riboflavin biosynthesis, plants and bacteria, GTP => riboflavin/FMN/FAD (M00125)
